# 14 > 3 > 4 > 3 > 3 > 1

Organism: Solanum tuberosum
Source: MapMan bin assignment (Mercator4 v7, UniTato)

Genes assigned to this bin (1):
- Soltu.DM.02G023890

Identifier: 14.3.4.3.3.1
Parent bin: RNA biosynthesis > RNA polymerase II-dependent transcription > transcription co-activation > SAGA histone acetyltransferase complex > SPT recruitment module
